# Protein biosynthesis > ribosome biogenesis > large ribosomal subunit (LSU) > LSU proteome > component RPL5

Organism: Coffea canephora
Source: MapMan bin assignment (PLAZA 5.0)

Genes assigned to this bin (2):
- Cc08_g07900
- Cc08_g08200

Identifier: 17.1.2.1.3
Parent bin: Protein biosynthesis > ribosome biogenesis > large ribosomal subunit (LSU) > LSU proteome
